One subsystem of EMBL GEMs Pseudarthrobacter phenanthrenivorans Sphe3, a genome-scale metabolic model of Pseudarthrobacter phenanthrenivorans Sphe3: 4 reactions and 4 genes.
The model file names no subsystems; reactions are grouped by the subsystem or pathway that their identifiers have in BiGG, VMH, KEGG or MetaCyc, so a group may be only a fragment of its pathway.

reaction | equation | compartment | EC | gene rule | PMID
Acyl Carrier Protein Synthase | CoA + H2O → 2 H+ + Pantetheine 4'-phosphate + Adenosine 3',5'-bisphosphate | cytosol | 3.6.1.- | WP_013602291.1 | -
2C-methyl-D-erythritol 2,4 cyclodiphosphate dehydratase | 2-C-methyl-D-erythritol 2,4-cyclodiphosphate + H+ + Ferredoxin (reduced form 4:2) → 1-hydroxy-2-methyl-2-(E)-butenyl 4-diphosphate + H2O + Ferredoxin (oxidized form 4:2) | cytosol | - | WP_013600504.1 | -
Phosphopantothenate-cysteine ligase | D-4'-Phosphopantothenate + CTP + L-Cysteine → N-((R)-4-Phosphopantothenoyl)-L-cysteine + CDP + H+ + Phosphate | cytosol | 6.3.2.5 | WP_013601069.1 | -
Protoporphyrinogen oxidase (anaerobic, menaquinone) | 3 Menaquinone 8 + Protoporphyrinogen IX → 3 Menaquinol 8 + Protoporphyrin | cytosol | - | WP_013602430.1 | -

Genes: WP_013602291.1, WP_013600504.1, WP_013601069.1, WP_013602430.1

Subsystem: Vitamins and Cofactor Biosynthesis